Oxidative phosphorylation in Parafrankia soli

Class: Energy metabolism. Proteins placed by automatic annotation (unreviewed entries).

Member: cytochrome-c oxidase (EC 7.1.1.9). Genes: BBK14_14745 (A0A1S1QS71), BBK14_00925 (A0A1S1RNJ6)
  4 Fe(II)-[cytochrome c] + O2 + 8 H(+)(in) = 4 Fe(III)-[cytochrome c] + 2 H2O + 4 H(+)(out) [RHEA:11436]
